A KEGG organism pathway
Organism: Caminibacter mediatlanticus (Prokaryotes > Bacteria > Campylobacterota > Caminibacter)
Projected from a reference pathway through KEGG orthologs, so not all of it need apply to this organism.

Genes:
* FE773_05965: enoyl-ACP reductase [K00076; EC 1.1.1.159]

Name of this pathway: Secondary bile acid biosynthesis - Caminibacter mediatlanticus
KEGG pathway cmed00121
Class: Metabolism > Lipid metabolism
